# Efferocytosis - Bordetella flabilis
KEGG pathway bfz04148
Organism: Bordetella flabilis (Prokaryotes > Bacteria > Betaproteobacteria > Bordetella)
Derived from the reference map by orthology, which does not show that the pathway is active here.
Class: Cellular Processes > Transport and catabolism

[Genes]
  BAU07_11635: arginase [K01476; EC 3.5.3.1]
  BAU07_00625: ubiquinol-cytochrome c reductase iron-sulfur subunit [K00411; EC 7.1.1.8]
